Organism: Francisella opportunistica. Proteins placed by automatic annotation (unreviewed entries).

Sub-pathway: D-alanine from L-alanine
Step 1 of 1: alanine racemase (EC 5.1.1.1). Genes: alr (CGC43_05745, A0A345JS22)
  L-alanine = D-alanine [RHEA:20249]

Pathway: D-alanine biosynthesis (amino-acid biosynthesis) in Francisella opportunistica.
